A KEGG organism pathway
Organism: Streptomyces lunaelactis (Prokaryotes > Bacteria > Actinomycetota > Streptomyces)
The steps and any description are KEGG's general ones. This genome's genes are matched to them by orthology.

## Reactions
* Geranylgeranyl diphosphate => Prephytoene diphosphate. 2 Geranylgeranyl diphosphate <=> Diphosphate + Prephytoene diphosphate (R02065, EC 2.5.1.32). Catalysed by 15-cis-phytoene synthase: hpnD (SLUN_34160).
* Prephytoene diphosphate => 15-cis-Phytoene. Prephytoene diphosphate <=> Diphosphate + 15-cis-Phytoene (R04218, EC 2.5.1.32). Catalysed by 15-cis-phytoene synthase: hpnD.
* Prephytoene diphosphate => 15-cis-Phytoene. Prephytoene diphosphate <=> all-trans-Phytoene + Diphosphate (R07270, EC 2.5.1.32). Catalysed by 15-cis-phytoene synthase: hpnD.

The pathway described above: Carotenoid biosynthesis - Streptomyces lunaelactis
KEGG pathway slk00906
Class: Metabolism > Metabolism of terpenoids and polyketides
